L-leucine biosynthesis in Neotamlana nanhaiensis

Class: Amino-acid biosynthesis. Proteins placed by automatic annotation (unreviewed entries).

Sub-pathway: L-leucine from 3-methyl-2-oxobutanoate
Step 2 of 4: 3-isopropylmalate dehydratase (EC 4.2.1.33). Genes: PK35_07795 (A0A0D7W1Z4), PK35_07790 (A0A0D7W4Z2)
  (2R,3S)-3-isopropylmalate = (2S)-2-isopropylmalate [RHEA:32287]
Step 3 of 4: 3-isopropylmalate dehydrogenase (EC 1.1.1.85). Genes: leuB (PK35_07780, A0A0D7W165)
  (2R,3S)-3-isopropylmalate + NAD(+) = 4-methyl-2-oxopentanoate + CO2 + NADH [RHEA:32271]
Step 4 of 4: branched-chain-amino-acid transaminase (EC 2.6.1.42). Genes: PK35_00875 (A0A0D7W5T9)
  L-isoleucine + 2-oxoglutarate = (S)-3-methyl-2-oxopentanoate + L-glutamate [RHEA:24801]
  L-valine + 2-oxoglutarate = 3-methyl-2-oxobutanoate + L-glutamate [RHEA:24813]
  L-leucine + 2-oxoglutarate = 4-methyl-2-oxopentanoate + L-glutamate [RHEA:18321]
